# Protein biosynthesis > aminoacyl-tRNA synthetase activities > glutamyl-tRNA-dependent amidotransferase complex > component GatB

Organism: Oryza sativa Japonica Group
Source: MapMan bin assignment (MapMan store resource 541)

Genes assigned to this bin (1):
- LOC4350686 (glutamyl-tRNA(Gln) amidotransferase subunit B, chloroplastic/mitochondrial-like)

Identifier: 17.2.8.2
Parent bin: Protein biosynthesis > aminoacyl-tRNA synthetase activities > glutamyl-tRNA-dependent amidotransferase complex
